A KEGG organism pathway
Organism: Pasteurella canis (Prokaryotes > Bacteria > other Gammaproteobacteria > Pasteurella)
Genes are placed on KEGG's reference pathway by orthology. The organism may not use every step.

Genes
- rppH (K7G93_000135): RNA pyrophosphohydrolase [K08311; EC 3.6.1.-]
- rne (K7G93_000192): ribonuclease E [K08300; EC 3.1.26.12]
- rhlB (K7G93_001350): ATP-dependent RNA helicase RhlB [K03732; EC 5.6.2.7]
- eno (K7G93_001972): phosphopyruvate hydratase [K01689; EC 4.2.1.11]
- pnp (K7G93_000036): polyribonucleotide nucleotidyltransferase [K00962; EC 2.7.7.8]
- rnr (K7G93_001314): ribonuclease R [K12573; EC 3.1.13.1]
- K7G93_000038: DEAD/DEAH box helicase [K05592; EC 5.6.2.7]
- recQ (K7G93_001760): DNA helicase RecQ [K03654; EC 5.6.2.4]
- rho (K7G93_001351): transcription termination factor Rho [K03628]
- pfkA (K7G93_000122): 6-phosphofructokinase [K00850; EC 2.7.1.11]
- dnaK (K7G93_000841): molecular chaperone DnaK [K04043]
- groL (K7G93_000043): chaperonin GroEL [K04077; EC 5.6.1.7]
- hfq (K7G93_000338): RNA chaperone Hfq [K03666]
- pcnB (K7G93_000927): polynucleotide adenylyltransferase PcnB [K00970; EC 2.7.7.19]

Name of this pathway: RNA degradation - Pasteurella canis
KEGG pathway pcai03018
Class: Genetic Information Processing > Folding, sorting and degradation

The correct processing, quality control and turnover of cellular RNA molecules are critical to many aspects in the expression of genetic information. In eukaryotes, two major pathways of mRNA decay exist and both pathways are initiated by poly(A) shortening of the mRNA. In the 5' to 3' pathway, this is followed by decapping which then permits the 5' to 3' exonucleolytic degradation of transcripts. In the 3' to 5' pathway, the exosome, a large multisubunit complex, plays a key role. The exosome exists in archaeal cells, too. In bacteria, endoribonuclease E, a key enzyme involved in RNA decay and processing, organizes a protein complex called degradosome. RNase E or R interacts with the phosphate-dependent exoribonuclease polynucleotide phosphorylase, DEAD-box helicases, and additional factors in the RNA-degrading complex.
